D-Amino acid metabolism - Microcella daejeonensis
KEGG pathway mdb00470
Organism: Microcella daejeonensis (Prokaryotes > Bacteria > Actinomycetota > Microcella)
Projected from a reference pathway through KEGG orthologs, so not all of it need apply to this organism.
Class: Metabolism > Metabolism of other amino acids

[Reactions]
D-Arginine => D-Ornithine. D-Arginine + H2O <=> D-Ornithine + Urea (R02458, EC 3.5.3.10). Catalysed by guanidinobutyrase / D-arginase: speB (OVN18_01855), speB (OVN18_05825).
L-Alanine <=> D-Alanine (R00401, EC 5.1.1.1). Catalysed by alanine racemase: alr (OVN18_06755), OVN18_11410.
D-Alanine => D-Alanyl-D-alanine. ATP + 2 D-Alanine <=> ADP + Orthophosphate + D-Alanyl-D-alanine (R01150, EC 6.3.2.4). Catalysed by D-alanine-D-alanine ligase: OVN18_01320, OVN18_04695.
D-Glutamine => D-Glutamate. D-Glutamine + H2O <=> D-Glutamate + Ammonia (R01579, EC 3.5.1.2). Catalysed by phosphoribosylformylglycinamidine synthase subunit PurQ / glutaminase: purQ (OVN18_04090).
D-Glutamate => UDP-N-acetylmuramoyl-L-alanyl-D-glutamate. ATP + UDP-N-acetylmuramoyl-L-alanine + D-Glutamate <=> ADP + Orthophosphate + UDP-N-acetylmuramoyl-L-alanyl-D-glutamate (R02783, EC 6.3.2.9). Catalysed by UDP-N-acetylmuramoylalanine--D-glutamate ligase: murD (OVN18_12630).
L-Glutamate <=> D-Glutamate (R00260, EC 5.1.1.3). Catalysed by glutamate racemase: murI (OVN18_01105).
LL-2,6-Diaminoheptanedioate <=> meso-2,6-Diaminoheptanedioate (R02735, EC 5.1.1.7). Catalysed by diaminopimelate epimerase: dapF (OVN18_00380).
meso-2,6-Diaminoheptanedioate => L-Lysine. meso-2,6-Diaminoheptanedioate <=> L-Lysine + CO2 (R00451, EC 4.1.1.20). Catalysed by diaminopimelate decarboxylase: lysA (OVN18_10255).
